EMBL GEMs Lentimicrobium saccharophilum TBC1: Lipids
Organism: Lentimicrobium saccharophilum TBC1
6 reactions and 5 genes.
The model file names no subsystems; reactions are grouped by the subsystem or pathway that their identifiers have in BiGG, VMH, KEGG or MetaCyc, so a group may be only a fragment of its pathway.

- Acetyl-CoA + Decanoyl CoA <=> 3-Oxododecanoyl-CoA + CoA in the cytosol. Acetyl CoA C acyltransferase  decanoyl CoA (EC 2.3.1.16), no gene assigned.
- Acetyl-CoA + Dodecanoyl CoA n C120CoA <=> 3-Oxotetradecanoyl-CoA + CoA in the cytosol. Acetyl CoA C acyltransferase  dodecanoyl CoA, no gene assigned.
- O2 + 2 2-Methylbutanoyl-CoA => 2 H2O + 2 Trans-2-Methylbut-2-enoyl-CoA in the cytosol. Acyl CoA dehydrogenase  2 methylbutnoyl CoA (EC 1.3.99.2), encoded by WP_062042343.1.
- NAD+ + Decanoyl CoA <=> Trans-Dec-2-enoyl-CoA + H+ + NADH in the cytosol. Acyl CoA dehydrogenase  decanoyl CoA (EC 1.1.1, 1.3.99.3), encoded by WP_062043030.1 or WP_062044009.1.
- NAD+ + Dodecanoyl CoA n C120CoA <=> H+ + NADH + Trans Dodec 2 enoyl CoA in the cytosol. Acyl CoA dehydrogenase  dodecanoyl CoA, encoded by WP_062043030.1 or WP_062044009.1.
- Acetyl-CoA + 17 H+ + 6 Malonyl-CoA + 12 NADPH => 6 CO2 + 7 CoA + 5 H2O + 12 NADP+ + Tetradecanoate (n-C14:0) in the cytosol. B-ketoacyl synthetase (n-C14:0) (EC 2.3.1.41), encoded by WP_062042150.1 and WP_062045259.1.